Organism: Mycolicibacterium aromaticivorans JS19b1 = JCM 16368. Proteins placed by automatic annotation (unreviewed entries).

Sub-pathway: heme O from protoheme
Step 1 of 1: heme o synthase (EC 2.5.1.141). Genes: ctaB (Y900_000845, A0A064CFJ7)
  heme b + (2E,6E)-farnesyl diphosphate + H2O = Fe(II)-heme o + diphosphate [RHEA:28070]

Pathway: heme O biosynthesis (porphyrin-containing compound metabolism) in Mycolicibacterium aromaticivorans JS19b1 = JCM 16368.
